Organism: Ferrovum myxofaciens, genome GCF_013181415.1 (Betaproteobacteria); 4 of 8 orthologous groups of one pathway present.

- PdxB, 4-phosphoerythronate dehydrogenase (COG1052; EC 1.1.1.290): HO274_RS04025 (WP_273121651.1, 316 aa)
- dxs, Deoxyxylulose-5-phosphate synthase (COG1154; EC 2.2.1.7): HO274_RS10370 (WP_273119354.1, 628 aa)
- pdxA, 4-hydroxy-L-threonine phosphate dehydrogenase PdxA (COG1995; EC 1.1.1.262): HO274_RS11080 (WP_273119674.1, 329 aa)
- pdxJ, Pyridoxine 5'-phosphate synthase PdxJ (COG0854; EC 2.6.99.2): HO274_RS01830 (WP_031596124.1, 241 aa)
Not found in this genome: pdxK (COG2240), pdxH (COG0259), SNZ1 (COG0214), SNZ2 (COG0311)

Pathway or system: Pyridoxal phosphate biosynthesis.
